Psychrobacter sp. LV10R520-6

Carbohydrate-active enzymes of this genome, by CAZy family (locus or protein name [GenBank protein]).
Taxonomy ID: 1415574
Lineage: cellular organisms; Bacteria; Pseudomonadati; Pseudomonadota; Gammaproteobacteria; Moraxellales; Moraxellaceae; Psychrobacter; unclassified Psychrobacter
Glycoside Hydrolases (GH) in 7 proteins; GlycosylTransferases (GT) in 25 proteins; Carbohydrate Esterases (CE) in 2 proteins; Carbohydrate-Binding Modules (CBM) in 5 proteins

GH3 (1): SAMN04488491_2680 [SNT71439.1]
GH23 (3): SAMN04488491_1756 [SNT70582.1]; SAMN04488491_0674 [SNT69581.1]; SAMN04488491_0058 [SNT69011.1]
GH23+CBM50+CBM50+CBM50+CBM50+CBM50+CBM50+CBM50 (1): SAMN04488491_0673 [SNT69580.1]
GH103 (2): SAMN04488491_0430 [SNT69354.1]; SAMN04488491_1991 [SNT70806.1]
GT2 (6): SAMN04488491_1413 [SNT70261.1]; SAMN04488491_0342 [SNT69270.1]; SAMN04488491_0727 [SNT69631.1]; SAMN04488491_1090 [SNT69962.1]; SAMN04488491_0341 (fragment) [SNT69269.1]; SAMN04488491_1532 [SNT70372.1]
GT2+GT2 (1): SAMN04488491_1087 [SNT69960.1]
GT4 (7): SAMN04488491_0344 [SNT69272.1]; SAMN04488491_1331 [SNT70183.1]; SAMN04488491_0347 [SNT69275.1]; SAMN04488491_1012 (fragment) [SNT69890.1]; SAMN04488491_1533 [SNT70373.1]; SAMN04488491_1086 [SNT69959.1]; SAMN04488491_0343 [SNT69271.1]
GT19 (1): SAMN04488491_0793 [SNT69694.1]
GT25 (1): SAMN04488491_1088 [SNT69961.1]
GT28 (1): SAMN04488491_1741 [SNT70567.1]
GT30 (1): SAMN04488491_0469 [SNT69387.1]
GT51 (3): SAMN04488491_0566 [SNT69478.1]; SAMN04488491_1493 [SNT70334.1]; SAMN04488491_1912 [SNT70731.1]
GT56 (1): SAMN04488491_1093 [SNT69965.1]
GT73 (1): SAMN04488491_1085 (fragment) [SNT69958.1]
GT119 (2): SAMN04488491_2110 [SNT70916.1]; SAMN04488491_0818 [SNT69717.1]
CE4 (1): SAMN04488491_1516 [SNT70357.1]
CE11 (1): SAMN04488491_1735 [SNT70561.1]
CBM50 (4): SAMN04488491_0157 [SNT69101.1]; SAMN04488491_0205 [SNT69147.1]; SAMN04488491_0429 [SNT69353.1]; SAMN04488491_2301 [SNT71079.1]